Lipoprotein biosynthesis (diacylglyceryl transfer) in Clostridium pasteurianum DSM 525 = ATCC 6013

Class: Protein modification. Proteins placed by automatic annotation (unreviewed entries).

Member: phosphatidylglycerol--prolipoprotein diacylglyceryl transferase (EC 2.5.1.145). Genes: lgt (CLPA_c00390, A0A0H3IYT3)
  L-cysteinyl-[prolipoprotein] + a 1,2-diacyl-sn-glycero-3-phospho-(1'-sn-glycerol) = an S-1,2-diacyl-sn-glyceryl-L-cysteinyl-[prolipoprotein] + sn-glycerol 1-phosphate + H(+) [RHEA:56712]
